EMBL GEMs Lactobacillus hamsteri DSM 5661 JCM 6256: Anaplerotic Reactions
Organism: Lactobacillus hamsteri DSM 5661 JCM 6256
4 reactions and 4 genes.
The model file names no subsystems; reactions are grouped by the subsystem or pathway that their identifiers have in BiGG, VMH, KEGG or MetaCyc, so a group may be only a fragment of its pathway.

reaction | equation | compartment | EC | gene rule | PMID
ME1: Malic enzyme (NAD) | L-Malate + NAD+ => CO2 + NADH + Pyruvate | cytosol | 1.1.1.39 | WP_025080730.1 | -
PPA: Inorganic diphosphatase | H2O + Diphosphate => H+ + 2 Phosphate | cytosol | 3.6.1.1 | WP_025080654.1 or WP_025081196.1 | -
PPA2: Inorganic triphosphatase | H2O + Inorganic triphosphate => H+ + Phosphate + Diphosphate | cytosol | 3.6.1.25 | WP_025081196.1 | -
PPCK: Phosphoenolpyruvate carboxykinase | ATP + Oxaloacetate => ADP + CO2 + Phosphoenolpyruvate | cytosol | 4.1.1.49 | WP_025079833.1 | -

Genes: WP_025080730.1, WP_025080654.1, WP_025081196.1, WP_025079833.1